Cobalamine/B12 biosynthesis in Roseimaritima ulvae UC8

Genome GCF_008065135.1 (Planctomycetota); 12 of 24 orthologous groups present.

- CysG, Uroporphyrinogen-III C-methyltransferase (COG0007; EC 2.1.1.107): UC8_RS28240 (WP_068138226.1, 502 aa)
- CobL, Precorrin-6B methylase 1 (COG2241; EC 2.1.1.132): UC8_RS04270 (WP_238388869.1, 414 aa)
- CobL, Precorrin-6B methylase 2 (COG2242; EC 2.1.1.132): UC8_RS02985 (WP_068142739.1, 296 aa), UC8_RS04270 (WP_238388869.1, 414 aa), UC8_RS12450 (WP_202908761.1, 355 aa), UC8_RS22480 (WP_084425972.1, 294 aa)
- CobN, Cobalamin biosynthesis protein CobN, Mg-chelatase (COG1429; EC 6.6.1.2): UC8_RS00750 (WP_084426768.1, 1376 aa)
- BtuR, ATP:corrinoid adenosyltransferase (COG2109; EC 2.5.1.17): UC8_RS00795 (WP_068134776.1, 204 aa)
- PduO, Cob(II)alamin adenosyltransferase (COG2096; EC 2.5.1.17): UC8_RS24540 (WP_068132937.1, 188 aa)
- CobQ, Cobyric acid synthase (COG1492; EC 6.3.5.10): UC8_RS00800 (WP_068134779.1, 514 aa)
- CbiB, Cobalamin biosynthesis protein CobD/CbiB (COG1270; EC 6.3.1.10): UC8_RS00770 (WP_084426774.1, 323 aa)
- CobU, Adenosyl cobinamide kinase/adenosyl cobinamide phosphate guanylyltransferase (COG2087; EC 2.7.7.62;EC 2.7.1.156): UC8_RS00790 (WP_068134773.1, 230 aa)
- CobS, Cobalamin synthase CobS (adenosylcobinamide-GDP ribazoletransferase) (COG0368; EC 2.7.8.26): UC8_RS00740 (WP_068134746.1, 267 aa)
- SirB, Sirohydrochlorin ferrochelatase (COG2138; EC 4.99.1.3): UC8_RS02335 (WP_168215690.1, 287 aa)
- CobT, NaMN:DMB phosphoribosyltransferase (COG2038; EC 2.4.2.21): UC8_RS00745 (WP_068134748.1, 340 aa)
Not found in this genome: CobF (COG2243), CobJ (COG1010), CobM (COG2875), CobK (COG2099), CobH (COG2082), CobB (COG1797), CobT2 (COG4547), CobY (COG2266), CbiK (COG4822), CbiG (COG2073), CbiD (COG1903), CbiZ (COG1865)
